Peptidoglycan biosynthesis - Deinococcus actinosclerus
KEGG pathway dab00550
Organism: Deinococcus actinosclerus (Prokaryotes > Bacteria > Deinococcota > Deinococcus)
Genes are placed on KEGG's reference pathway by orthology. The organism may not use every step.
Class: Metabolism > Glycan biosynthesis and metabolism

[Reactions]
UDP-N-acetyl-alpha-D-glucosamine => UDP-N-acetyl-3-(1-carboxyvinyl)-D-glucosamine. Phosphoenolpyruvate + UDP-N-acetyl-alpha-D-glucosamine <=> UDP-N-acetyl-3-(1-carboxyvinyl)-D-glucosamine + Orthophosphate (R00660, EC 2.5.1.7). Catalysed by UDP-N-acetylglucosamine 1-carboxyvinyltransferase: AUC44_13620.
UDP-N-acetyl-3-(1-carboxyvinyl)-D-glucosamine => UDP-N-acetylmuramate. UDP-N-acetylmuramate + NAD+ <=> UDP-N-acetyl-3-(1-carboxyvinyl)-D-glucosamine + NADH + H+ (R03191, EC 1.3.1.98). Catalysed by UDP-N-acetylmuramate dehydrogenase: AUC44_09685.
UDP-N-acetylmuramate => UDP-N-acetylmuramoyl-L-alanine. ATP + UDP-N-acetylmuramate + L-Alanine <=> ADP + Orthophosphate + UDP-N-acetylmuramoyl-L-alanine (R03193, EC 6.3.2.8). Catalysed by UDP-N-acetylmuramate--alanine ligase: AUC44_09680.
UDP-N-acetylmuramoyl-L-alanine => UDP-N-acetylmuramoyl-L-alanyl-D-glutamate. ATP + UDP-N-acetylmuramoyl-L-alanine + D-Glutamate <=> ADP + Orthophosphate + UDP-N-acetylmuramoyl-L-alanyl-D-glutamate (R02783, EC 6.3.2.9). Catalysed by UDP-N-acetylmuramoylalanine--D-glutamate ligase: AUC44_05670.
UDP-N-acetylmuramoyl-L-alanyl-gamma-D-glutamyl-L-lysine + D-Alanyl-D-alanine => UDPMurNAc(oyl-L-Ala-D-gamma-Glu-L-Lys-D-Ala-D-Ala). ATP + UDP-N-acetylmuramoyl-L-alanyl-gamma-D-glutamyl-L-lysine + D-Alanyl-D-alanine <=> ADP + Orthophosphate + UDPMurNAc(oyl-L-Ala-D-gamma-Glu-L-Lys-D-Ala-D-Ala) (R04573, EC 6.3.2.10). Catalysed by UDP-N-acetylmuramoyl-tripeptide--D-alanyl-D-alanine ligase: AUC44_11610.
UDPMurNAc(oyl-L-Ala-D-gamma-Glu-L-Lys-D-Ala-D-Ala) + di-trans,poly-cis-Undecaprenyl phosphate => MurAc(oyl-L-Ala-D-gamma-Glu-L-Lys-D-Ala-D-Ala)-diphospho-undecaprenol. UDPMurNAc(oyl-L-Ala-D-gamma-Glu-L-Lys-D-Ala-D-Ala) + di-trans,poly-cis-Undecaprenyl phosphate <=> UMP + MurAc(oyl-L-Ala-D-gamma-Glu-L-Lys-D-Ala-D-Ala)-diphospho-undecaprenol (R05629, EC 2.7.8.13). Catalysed by phospho-N-acetylmuramoyl-pentapeptide-transferase: mraY (AUC44_05390).
MurAc(oyl-L-Ala-D-gamma-Glu-L-Lys-D-Ala-D-Ala)-diphospho-undecaprenol => Undecaprenyl-diphospho-N-acetylmuramoyl-(N-acetylglucosamine)-L-alanyl-gamma-D-glutamyl-L-lysyl-D-alanyl-D-alanine. MurAc(oyl-L-Ala-D-gamma-Glu-L-Lys-D-Ala-D-Ala)-diphospho-undecaprenol + UDP-N-acetyl-alpha-D-glucosamine <=> Undecaprenyl-diphospho-N-acetylmuramoyl-(N-acetylglucosamine)-L-alanyl-gamma-D-glutamyl-L-lysyl-D-alanyl-D-alanine + UDP (R05662, EC 2.4.1.227). Catalysed by UDP-N-acetylglucosamine--N-acetylmuramyl-(pentapeptide) pyrophosphoryl-undecaprenol N-acetylglucosamine transferase: AUC44_09675.
UDP-N-acetylmuramoyl-L-alanyl-D-glutamate => UDP-N-acetylmuramoyl-L-alanyl-gamma-D-glutamyl-meso-2,6-diaminopimelate. ATP + UDP-N-acetylmuramoyl-L-alanyl-D-glutamate + meso-2,6-Diaminoheptanedioate <=> ADP + Orthophosphate + UDP-N-acetylmuramoyl-L-alanyl-gamma-D-glutamyl-meso-2,6-diaminopimelate (R02788, EC 6.3.2.13). Catalysed by UDP-N-acetylmuramoyl-L-alanyl-D-glutamate--2,6-diaminopimelate ligase: AUC44_14520.
UDP-N-acetylmuramoyl-L-alanyl-gamma-D-glutamyl-meso-2,6-diaminopimelate + D-Alanyl-D-alanine => UDP-N-acetylmuramoyl-L-alanyl-D-glutamyl-6-carboxy-L-lysyl-D-alanyl-D-alanine. ATP + UDP-N-acetylmuramoyl-L-alanyl-gamma-D-glutamyl-meso-2,6-diaminopimelate + D-Alanyl-D-alanine <=> ADP + Orthophosphate + UDP-N-acetylmuramoyl-L-alanyl-D-glutamyl-6-carboxy-L-lysyl-D-alanyl-D-alanine (R04617, EC 6.3.2.10). Catalysed by UDP-N-acetylmuramoyl-tripeptide--D-alanyl-D-alanine ligase: AUC44_11610.
UDP-N-acetylmuramoyl-L-alanyl-D-glutamyl-6-carboxy-L-lysyl-D-alanyl-D-alanine + di-trans,poly-cis-Undecaprenyl phosphate => Undecaprenyl-diphospho-N-acetylmuramoyl-L-alanyl-D-glutamyl-meso-2,6-diaminopimeloyl-D-alanyl-D-alanine. UDP-N-acetylmuramoyl-L-alanyl-D-glutamyl-6-carboxy-L-lysyl-D-alanyl-D-alanine + di-trans,poly-cis-Undecaprenyl phosphate <=> UMP + Undecaprenyl-diphospho-N-acetylmuramoyl-L-alanyl-D-glutamyl-meso-2,6-diaminopimeloyl-D-alanyl-D-alanine (R05630, EC 2.7.8.13). Catalysed by phospho-N-acetylmuramoyl-pentapeptide-transferase: mraY.
Undecaprenyl-diphospho-N-acetylmuramoyl-L-alanyl-D-glutamyl-meso-2,6-diaminopimeloyl-D-alanyl-D-alanine => Undecaprenyl-diphospho-N-acetylmuramoyl-(N-acetylglucosamine)-L-alanyl-D-glutamyl-meso-2,6-diaminopimeloyl-D-alanyl-D-alanine. Undecaprenyl-diphospho-N-acetylmuramoyl-L-alanyl-D-glutamyl-meso-2,6-diaminopimeloyl-D-alanyl-D-alanine + UDP-N-acetyl-alpha-D-glucosamine <=> Undecaprenyl-diphospho-N-acetylmuramoyl-(N-acetylglucosamine)-L-alanyl-D-glutamyl-meso-2,6-diaminopimeloyl-D-alanyl-D-alanine + UDP (R05032, EC 2.4.1.227). Catalysed by UDP-N-acetylglucosamine--N-acetylmuramyl-(pentapeptide) pyrophosphoryl-undecaprenol N-acetylglucosamine transferase: AUC44_09675.
UDP-N-acetyl-3-(1-carboxyvinyl)-D-glucosamine => UDP-N-acetylmuramate. UDP-N-acetylmuramate + NADP+ <=> UDP-N-acetyl-3-(1-carboxyvinyl)-D-glucosamine + NADPH + H+ (R03192, EC 1.3.1.98). Catalysed by UDP-N-acetylmuramate dehydrogenase: AUC44_09685.
D-Alanine <=> D-Alanyl-D-alanine. ATP + 2 D-Alanine <=> ADP + Orthophosphate + D-Alanyl-D-alanine (R01150, EC 6.3.2.4). Catalysed by D-alanine-D-alanine ligase: AUC44_13185.
di-trans,poly-cis-Undecaprenyl diphosphate => di-trans,poly-cis-Undecaprenyl phosphate. di-trans,poly-cis-Undecaprenyl diphosphate + H2O <=> di-trans,poly-cis-Undecaprenyl phosphate + Orthophosphate (R05627, EC 3.6.1.27). Catalysed by undecaprenyl-diphosphatase: AUC44_09525.

[Other genes on the map]
AUC44_09060: glycosyl transferase [K05366; EC 2.4.99.28, 3.4.16.4]
AUC44_14765: peptidoglycan glycosyltransferase [K05366; EC 2.4.99.28, 3.4.16.4]
AUC44_05665: cell division protein FtsW [K03588; EC 2.4.99.28]
AUC44_14315: rod shape-determining protein RodA [K05837; EC 2.4.99.28]
AUC44_06435: penicillin-binding protein [K05515; EC 3.4.16.4]
AUC44_02970: D-alanyl-D-alanine carboxypeptidase [K07259; EC 3.4.16.4, 3.4.21.-]
